Multi-process regulation > phosphatidylinositol and inositol phosphate system > biosynthesis > inositol phosphate kinase activities
Oropetium thomaeum, MapMan bin assignment (PLAZA 5.0)

Identifier: 27.5.1.5
Parent bin: Multi-process regulation > phosphatidylinositol and inositol phosphate system > biosynthesis
Child terms with annotated genes: Multi-process regulation > phosphatidylinositol and inositol phosphate system > biosynthesis > inositol phosphate kinase activities > inositol pentakisphosphate kinase (IPK1) (1); Multi-process regulation > phosphatidylinositol and inositol phosphate system > biosynthesis > inositol phosphate kinase activities > inositol polyphosphate multikinase (IPK2) (1); Multi-process regulation > phosphatidylinositol and inositol phosphate system > biosynthesis > inositol phosphate kinase activities > inositol polyphosphate kinase (ITPK) (4); Multi-process regulation > phosphatidylinositol and inositol phosphate system > biosynthesis > inositol phosphate kinase activities > inositol trisphosphate kinase (ITPK4) (1); Multi-process regulation > phosphatidylinositol and inositol phosphate system > biosynthesis > inositol phosphate kinase activities > bifunctional inositol pyrophosphate kinase and phosphatase (VIP) (1)

Multi-process regulation > phosphatidylinositol and inositol phosphate system > biosynthesis > inositol phosphate kinase activities > inositol pentakisphosphate kinase (IPK1) (1):
Ot_Chr6_g01961

Multi-process regulation > phosphatidylinositol and inositol phosphate system > biosynthesis > inositol phosphate kinase activities > inositol polyphosphate multikinase (IPK2) (1):
Ot_Chr1_g11307

Multi-process regulation > phosphatidylinositol and inositol phosphate system > biosynthesis > inositol phosphate kinase activities > inositol polyphosphate kinase (ITPK) (4):
Ot_Chr1_g11160, Ot_Chr1_g20219, Ot_Chr4_g00594, Ot_Chr4_g07415

Multi-process regulation > phosphatidylinositol and inositol phosphate system > biosynthesis > inositol phosphate kinase activities > inositol trisphosphate kinase (ITPK4) (1):
Ot_Chr2_g06663

Multi-process regulation > phosphatidylinositol and inositol phosphate system > biosynthesis > inositol phosphate kinase activities > bifunctional inositol pyrophosphate kinase and phosphatase (VIP) (1):
Ot_Chr4_g08161
